Coenzyme metabolism > iron-sulfur cluster assembly machinery > plastidial SUF system > assembly phase > SUF-BCD scaffold complex
Solanum lycopersicum, MapMan bin assignment (MapMan store resource 539)

Identifier: 7.11.1.1.1
Parent bin: Coenzyme metabolism > iron-sulfur cluster assembly machinery > plastidial SUF system > assembly phase
Child terms with annotated genes: Coenzyme metabolism > iron-sulfur cluster assembly machinery > plastidial SUF system > assembly phase > SUF-BCD scaffold complex > component SUF-B (2); Coenzyme metabolism > iron-sulfur cluster assembly machinery > plastidial SUF system > assembly phase > SUF-BCD scaffold complex > component SUF-C (1); Coenzyme metabolism > iron-sulfur cluster assembly machinery > plastidial SUF system > assembly phase > SUF-BCD scaffold complex > component SUF-D (1)

Coenzyme metabolism > iron-sulfur cluster assembly machinery > plastidial SUF system > assembly phase > SUF-BCD scaffold complex > component SUF-B (2):
- LOC101255454 (iron-sulfur cluster assembly SufBD family protein ABCI8, chloroplastic)
- LOC101254666 (iron-sulfur cluster assembly SufBD family protein ABCI8, chloroplastic-like)

Coenzyme metabolism > iron-sulfur cluster assembly machinery > plastidial SUF system > assembly phase > SUF-BCD scaffold complex > component SUF-C (1):
ABCI6

Coenzyme metabolism > iron-sulfur cluster assembly machinery > plastidial SUF system > assembly phase > SUF-BCD scaffold complex > component SUF-D (1):
Solyc08g007010
